A KEGG organism pathway
Organism: Tomitella fengzijianii (Prokaryotes > Bacteria > Actinomycetota > Tomitella)
Genes are placed on KEGG's reference pathway by orthology. The organism may not use every step.

Reaction sequence 1
Step 1: Decaprenol phosphate + UDP-N-acetyl-D-glucosamine => GlcNAc-pyrophosphoryldecaprenol. UDP-N-acetyl-D-glucosamine + Decaprenol phosphate <=> UMP + GlcNAc-pyrophosphoryldecaprenol (R12075, EC 2.7.8.35). Catalysed by UDP-GlcNAc:undecaprenyl-phosphate/decaprenyl-phosphate GlcNAc-1-phosphate transferase: FO059_08065.
Step 2: GlcNAc-pyrophosphoryldecaprenol + dTDP-L-rhamnose => Rhamnosyl-N-acetyl-glucosaminyl-decaprenyl diphosphate. dTDP-L-rhamnose + GlcNAc-pyrophosphoryldecaprenol <=> dTDP + Rhamnosyl-N-acetyl-glucosaminyl-decaprenyl diphosphate (R12077, EC 2.4.1.289). Catalysed by N-acetylglucosaminyl-diphospho-decaprenol L-rhamnosyltransferase: FO059_04810.
Step 3: Rhamnosyl-N-acetyl-glucosaminyl-decaprenyl diphosphate + UDP-alpha-D-galactofuranose => Glycolipid 3. UDP-alpha-D-galactofuranose + Rhamnosyl-N-acetyl-glucosaminyl-decaprenyl diphosphate <=> UDP + Glycolipid 3 (R12078, EC 2.4.1.287). Catalysed by rhamnopyranosyl-N-acetylglucosaminyl-diphospho-decaprenol beta-1,3/1,4-galactofuranosyltransferase: FO059_02255.
Step 4: Glycolipid 3 => Glycolipid 4. UDP-alpha-D-galactofuranose + Glycolipid 3 <=> UDP + Glycolipid 4 (R12079, EC 2.4.1.287). Catalysed by rhamnopyranosyl-N-acetylglucosaminyl-diphospho-decaprenol beta-1,3/1,4-galactofuranosyltransferase: FO059_02255.
Step 5: Glycolipid 4 => Glycolipid 5. UDP-alpha-D-galactofuranose + Glycolipid 4 <=> UDP + Glycolipid 5 (R12080, EC 2.4.1.288). Catalysed by galactofuranosylgalactofuranosylrhamnosyl-N-acetylglucosaminyl-diphospho-decaprenol beta-1,5/1,6-galactofuranosyltransferase: FO059_02140, FO059_02230.

Further reactions
  AGP + Trehalose monomycolate => mAGP. Trehalose monomycolate + AGP <=> alpha,alpha-Trehalose + mAGP (R13278, EC 2.3.1.-). Catalysed by diacylglycerol O-acyltransferase / trehalose O-mycolyltransferase / mycolyltransferase Ag85: FO059_02160.

Other genes on the map
  FO059_02210: arabinofuranosyltransferase [K13686; EC 2.4.2.46]
  FO059_17760: hypothetical protein [K13686; EC 2.4.2.46]
  FO059_02155: hypothetical protein [K13687; EC 2.4.2.-]
  FO059_09935: DUF2029 domain-containing protein [K16647; EC 2.4.2.47]
  FO059_15685: DUF3367 domain-containing protein [K16648; EC 2.4.2.-]
  FO059_04800: LytR family transcriptional regulator [K27775]

The pathway described above: Arabinogalactan biosynthesis - Mycobacterium - Tomitella fengzijianii
KEGG pathway toy00572
Class: Metabolism > Glycan biosynthesis and metabolism

Modules complete in this genome
  Galactofuranan biosynthesis, decaprenyl phosphate + UDP-GlcNAc (+ dTDP-Rha/UDP-Galf) => GL-5 (M00888)
